ammonium transport

Organism: Ostreococcus lucimarinus
Source: OlucimarinusCyc enzyme list, placed on PMN pathways by enzyme name (computationally predicted pathway/genome database)

Steps:
1. ammonium [out] => ammonium [in]
   enzyme: ammonium transporter, encoded by C_CHR_60183, EUGENE.1900010021

Genes (2): C_CHR_60183, EUGENE.1900010021

Identifier: PWY-5986
Pathway class: Nitrogen Compound Metabolism; Transport
Evidence in the reference record: experimental
References: PMID 17026539

Summary (from the reference record of this pathway):
Ammonium transport is necessary to transport ammonium from the soil into the root plasma. They play a role in making available ammonium for several metabolic processes, like the conversion of glycine to serine in the photorespiratory nitrogen cycle, deamination of pheylalanine, and degradation of amino acids. The protonated form of ammonium is the one that is available from the soil. It is common in the cytosol, mitochondria, vacoules and in the phloem and xylem of plants. Physiological studies have shown that there are two types of ammonium transporters, HAT and LAT i.e high and low affinity transporters in plants [PMID 1261225]. The expression of these transporters in shoots and roots indicate that they could be involved in intracellular transport within the plant in addition to transporting ammonium from the soil across the root plasma membrane [PMID 14701935]. These are transmembrane proteins belonging to ammonium transporter/methylamine permease/rhesus (AMT/MEP/Rh) protein family, present in all organisms [PMID 17026539].
